Organism: Ornithinicoccus hortensis. Proteins placed by automatic annotation (unreviewed entries).

Member: glycerol-3-phosphate dehydrogenase [NAD(P)(+)] (EC 1.1.1.94); glycerol-3-phosphate dehydrogenase (NAD(+)) (EC 1.1.1.8). Genes: gpsA (FB467_1833, A0A542YRN9)
  sn-glycerol 3-phosphate + NAD(+) = dihydroxyacetone phosphate + NADH + H(+) [RHEA:11092]
  sn-glycerol 3-phosphate + NADP(+) = dihydroxyacetone phosphate + NADPH + H(+) [RHEA:11096]

Pathway: glycerophospholipid metabolism (membrane lipid metabolism) in Ornithinicoccus hortensis.
